Organism: Nannocystis poenicansa FL3, genome GCF_026965555.1 (Myxococcota); 12 of 27 orthologous groups of one pathway present.

- GspC, Type II secretion system/type IV pili GspC/PulC/PilP protein, contains PDZ domain (COG3031): O0S08_RS08460 (WP_269038522.1, 221 aa), O0S08_RS18325 (WP_269040465.1, 209 aa), O0S08_RS18680 (WP_269040537.1, 352 aa), O0S08_RS19615 (WP_269040721.1, 378 aa), O0S08_RS21985 (WP_269041166.1, 449 aa), O0S08_RS35210 (WP_269033825.1, 155 aa)
- GspD, Type II/type III secretion systems/type IV pilus secretin GspD/PulD/PilQ/YscC/InvG/EscC/HrcC,GspD/ SctC family (COG1450): O0S08_RS18685 (WP_269040538.1, 803 aa)
- GspE, Type II secretion system/type IV pilus assembly ATPase GspE/PulE/PilB (COG2804): O0S08_RS18690 (WP_269040539.1, 621 aa), O0S08_RS22625 (WP_269041296.1, 681 aa), O0S08_RS43555 (WP_269035414.1, 562 aa)
- GspF, Type II secretion system/type IV pilus membrane platform protein GspF/PulF/PilC (COG1459): O0S08_RS18695 (WP_269040540.1, 412 aa), O0S08_RS43560 (WP_269035415.1, 384 aa)
- GspL, Type II secretion system/type IV pilus alignment protein GspL/PulL/PilM (COG4972): O0S08_RS18725 (WP_269040546.1, 584 aa), O0S08_RS43165 (WP_269035367.1, 348 aa)
- GspO, Type II secretion system/type IV prepilin peptidase GspO/PulO/PilD (COG1989): O0S08_RS27495 (WP_269032279.1, 321 aa)
- GspO, Type II secretion system/type IV prepilin peptidase GspO/PulO/PilD (COG2165): O0S08_RS18700 (WP_269040541.1, 148 aa), O0S08_RS18705 (WP_269040542.1, 328 aa), O0S08_RS18710 (WP_269040543.1, 255 aa)
- PulJ, Type II secretion system protein PulJ/XcpW (COG4795): O0S08_RS18715 (WP_269040544.1, 231 aa)
- PilO, Type II secretion system/type IV pilus alignment protein PilO (COG3167): O0S08_RS43155 (WP_269035365.1, 205 aa)
- PilF, Type IV pilus assembly pilotin PilF, contains TPR repeats (COG3063): O0S08_RS02490 (WP_269037337.1, 936 aa), O0S08_RS04230 (WP_269037678.1, 787 aa), O0S08_RS04650 (WP_269037762.1, 633 aa), O0S08_RS07590 (WP_269038355.1, 771 aa), O0S08_RS08375 (WP_269038505.1, 278 aa), O0S08_RS10920 (WP_269039019.1, 951 aa), O0S08_RS14675 (WP_269039756.1, 971 aa), O0S08_RS17355 (WP_269040277.1, 292 aa), O0S08_RS18245 (WP_269040449.1, 3209 aa), O0S08_RS18520 (WP_269040505.1, 570 aa), O0S08_RS20485 (WP_269040887.1, 1180 aa), O0S08_RS23595 (WP_269041484.1, 1282 aa), O0S08_RS25045 (WP_269041768.1, 671 aa), O0S08_RS26260 (WP_269032022.1, 1611 aa), O0S08_RS27850 (WP_269032360.1, 1003 aa), O0S08_RS30780 (WP_269041880.1, 229 aa), O0S08_RS32955 (WP_269033379.1, 935 aa), O0S08_RS34310 (WP_269033653.1, 999 aa), O0S08_RS38405 (WP_269034441.1, 834 aa), O0S08_RS43050 (WP_269035346.1, 704 aa), O0S08_RS44275 (WP_269035556.1, 658 aa)
- PilJ, PilJ domain of type IV pilus chemoreceptor PilJ (COG6004): O0S08_RS34680 (WP_269033726.1, 575 aa)
- PilT, Type IV pilus retraction ATPase PilT/PilU (COG2805): O0S08_RS45655 (WP_269035812.1, 518 aa)
Not found in this genome: EpsS (COG6003), FimT (COG4970), GspM (COG3166), GspN (COG6001), GspS (COG6002), ComE (COG4796), FimV (COG3170), PilA (COG4969), PilE (COG4968), PilV (COG4967), PilW (COG4966), PilX (COG4726), PilY1 (COG3419), PilX2 (COG6006), PilY2 (COG6005)

Pathway or system: Type II secretion/Type IV pili.
